EMBL GEMs Sulfurospirillum multivorans DSM 12446: Cell Envelope Biosynthesis
Organism: Sulfurospirillum multivorans DSM 12446
112 reactions and 39 genes.
The model file names no subsystems; reactions are grouped by the subsystem or pathway that their identifiers have in BiGG, VMH, KEGG or MetaCyc, so a group may be only a fragment of its pathway.

1. 3-oxoacyl-[acyl-carrier-protein] reductase (n-C4:0), EC 1.1.1.100
   Acetoacetyl-ACP + H+ + Nicotinamide adenine dinucleotide phosphate - reduced ⇌ (3R)-3-Hydroxyacyl-[acyl-carrier protein] + Nicotinamide adenine dinucleotide phosphate  (cytosol)
   Genes: WP_025344825.1 or WP_025345994.1 or WP_025346231.1

2. 3-hydroxyacyl-[acyl-carrier-protein] dehydratase (n-C4:0), EC 4.2.1.58
   (3R)-3-Hydroxyacyl-[acyl-carrier protein] → But-2-enoyl-[acyl-carrier protein] + H2O  (cytosol)
   Genes: WP_025343448.1

3. Enoyl-[acyl-carrier-protein] reductase (NADPH) (n-C4:0), EC 2.3.1.86
   But-2-enoyl-[acyl-carrier protein] + H+ + Nicotinamide adenine dinucleotide phosphate - reduced → Butyryl-ACP (n-C4:0ACP) + Nicotinamide adenine dinucleotide phosphate  (cytosol)

4. 3-oxoacyl-[acyl-carrier-protein] synthase (n-C6:0), EC 2.3.1.86
   Butyryl-ACP (n-C4:0ACP) + H+ + Malonyl-[acyl-carrier protein] → 3-Oxohexanoyl-[acyl-carrier protein] + Acyl carrier protein + CO2  (cytosol)
   Genes: WP_025346001.1

5. 3-oxoacyl-[acyl-carrier-protein] reductase (n-C6:0), EC 2.3.1.86
   3-Oxohexanoyl-[acyl-carrier protein] + H+ + Nicotinamide adenine dinucleotide phosphate - reduced ⇌ (R)-3-Hydroxyhexanoyl-[acyl-carrier protein] + Nicotinamide adenine dinucleotide phosphate  (cytosol)
   Genes: WP_025344825.1 or WP_025345994.1 or WP_025346231.1

6. 3-hydroxyacyl-[acyl-carrier-protein] dehydratase (n-C6:0), EC 4.2.1.59
   (R)-3-Hydroxyhexanoyl-[acyl-carrier protein] → H2O + Trans-Hex-2-enoyl-[acyl-carrier protein]  (cytosol)
   Genes: WP_025343448.1

7. Enoyl-[acyl-carrier-protein] reductase (NADH) (n-C6:0), EC 2.3.1.-
   H+ + Nicotinamide adenine dinucleotide - reduced + Trans-Hex-2-enoyl-[acyl-carrier protein] → Hexanoyl-ACP (n-C6:0ACP) + Nicotinamide adenine dinucleotide  (cytosol)

8. 3-oxoacyl-[acyl-carrier-protein] synthase (n-C8:0), EC 2.3.1.86
   H+ + Hexanoyl-ACP (n-C6:0ACP) + Malonyl-[acyl-carrier protein] → 3-Oxooctanoyl-[acyl-carrier protein] + Acyl carrier protein + CO2  (cytosol)
   Genes: WP_025346001.1

9. 3-oxoacyl-[acyl-carrier-protein] reductase (n-C8:0), EC 2.3.1.86
   3-Oxooctanoyl-[acyl-carrier protein] + H+ + Nicotinamide adenine dinucleotide phosphate - reduced ⇌ (R)-3-Hydroxyoctanoyl-[acyl-carrier protein] + Nicotinamide adenine dinucleotide phosphate  (cytosol)
   Genes: WP_025344825.1 or WP_025345994.1 or WP_025346231.1

10. 3-hydroxyacyl-[acyl-carrier-protein] dehydratase (n-C8:0), EC 4.2.1.59
   (R)-3-Hydroxyoctanoyl-[acyl-carrier protein] → H2O + Trans-Oct-2-enoyl-[acyl-carrier protein]  (cytosol)
   Genes: WP_025343448.1

11. Enoyl-[acyl-carrier-protein] reductase (NADH) (n-C8:0), EC 2.3.1.-
   H+ + Nicotinamide adenine dinucleotide - reduced + Trans-Oct-2-enoyl-[acyl-carrier protein] → Nicotinamide adenine dinucleotide + Octanoyl-ACP (n-C8:0ACP)  (cytosol)

12. 3-oxoacyl-[acyl-carrier-protein] synthase (n-C10:0), EC 2.3.1.86
   H+ + Malonyl-[acyl-carrier protein] + Octanoyl-ACP (n-C8:0ACP) → 3-Oxodecanoyl-[acyl-carrier protein] + Acyl carrier protein + CO2  (cytosol)
   Genes: WP_025346001.1

13. 3-oxoacyl-[acyl-carrier-protein] reductase (n-C10:0), EC 2.3.1.86
   3-Oxodecanoyl-[acyl-carrier protein] + H+ + Nicotinamide adenine dinucleotide phosphate - reduced ⇌ (R)-3-Hydroxydecanoyl-[acyl-carrier protein] + Nicotinamide adenine dinucleotide phosphate  (cytosol)
   Genes: WP_025344825.1 or WP_025345994.1 or WP_025346231.1

14. 3-hydroxyacyl-[acyl-carrier-protein] dehydratase (n-C10:0), EC 4.2.1.59
   (R)-3-Hydroxydecanoyl-[acyl-carrier protein] → H2O + Trans-Dec-2-enoyl-[acyl-carrier protein]  (cytosol)
   Genes: WP_025343448.1

15. Enoyl-[acyl-carrier-protein] reductase (NADPH) (n-C10:0), EC 2.3.1.86
   H+ + Nicotinamide adenine dinucleotide phosphate - reduced + Trans-Dec-2-enoyl-[acyl-carrier protein] → Decanoyl-ACP (n-C10:0ACP) + Nicotinamide adenine dinucleotide phosphate  (cytosol)

16. 3-oxoacyl-[acyl-carrier-protein] synthase (n-C12:0), EC 2.3.1.86
   Decanoyl-ACP (n-C10:0ACP) + H+ + Malonyl-[acyl-carrier protein] → 3-Oxododecanoyl-[acyl-carrier protein] + Acyl carrier protein + CO2  (cytosol)
   Genes: WP_025346001.1

17. 3-oxoacyl-[acyl-carrier-protein] reductase (n-C12:0), EC 2.3.1.86
   3-Oxododecanoyl-[acyl-carrier protein] + H+ + Nicotinamide adenine dinucleotide phosphate - reduced ⇌ (R)-3-Hydroxydodecanoyl-[acyl-carrier protein] + Nicotinamide adenine dinucleotide phosphate  (cytosol)
   Genes: WP_025344825.1 or WP_025345994.1 or WP_025346231.1

18. 3-hydroxyacyl-[acyl-carrier-protein] dehydratase (n-C12:0), EC 4.2.1.59
   (R)-3-Hydroxydodecanoyl-[acyl-carrier protein] → H2O + Trans-Dodec-2-enoyl-[acyl-carrier protein]  (cytosol)
   Genes: WP_025343448.1

19. Enoyl-[acyl-carrier-protein] reductase (NADPH) (n-C12:0), EC 2.3.1.86
   H+ + Nicotinamide adenine dinucleotide phosphate - reduced + Trans-Dodec-2-enoyl-[acyl-carrier protein] → Dodecanoyl-ACP (n-C12:0ACP) + Nicotinamide adenine dinucleotide phosphate  (cytosol)

20. 3-oxoacyl-[acyl-carrier-protein] synthase (n-C14:0), EC 2.3.1.86
   Dodecanoyl-ACP (n-C12:0ACP) + H+ + Malonyl-[acyl-carrier protein] → 3-Oxotetradecanoyl-[acyl-carrier protein] + Acyl carrier protein + CO2  (cytosol)
   Genes: WP_025346001.1

21. 3-oxoacyl-[acyl-carrier-protein] reductase (n-C14:0), EC 2.3.1.86
   3-Oxotetradecanoyl-[acyl-carrier protein] + H+ + Nicotinamide adenine dinucleotide phosphate - reduced ⇌ (R)-3-Hydroxytetradecanoyl-[acyl-carrier protein] + Nicotinamide adenine dinucleotide phosphate  (cytosol)
   Genes: WP_025344825.1 or WP_025345994.1 or WP_025346231.1

22. 3-hydroxyacyl-[acyl-carrier-protein] dehydratase (n-C14:0), EC 4.2.1.59
   (R)-3-Hydroxytetradecanoyl-[acyl-carrier protein] → H2O + Trans-Tetradec-2-enoyl-[acyl-carrier protein]  (cytosol)
   Genes: WP_025343448.1

23. Enoyl-[acyl-carrier-protein] reductase (NADPH) (n-C14:0), EC 2.3.1.86
   H+ + Nicotinamide adenine dinucleotide phosphate - reduced + Trans-Tetradec-2-enoyl-[acyl-carrier protein] → Myristoyl-ACP (n-C14:0ACP) + Nicotinamide adenine dinucleotide phosphate  (cytosol)

24. 3-oxoacyl-[acyl-carrier-protein] synthase (n-C16:0), EC 2.3.1.86
   H+ + Malonyl-[acyl-carrier protein] + Myristoyl-ACP (n-C14:0ACP) → 3-Oxohexadecanoyl-[acyl-carrier protein] + Acyl carrier protein + CO2  (cytosol)
   Genes: WP_025346001.1

25. 3-oxoacyl-[acyl-carrier-protein] reductase (n-C16:0), EC 2.3.1.86
   3-Oxohexadecanoyl-[acyl-carrier protein] + H+ + Nicotinamide adenine dinucleotide phosphate - reduced ⇌ R-3-hydroxypalmitoyl-[acyl-carrier protein] + Nicotinamide adenine dinucleotide phosphate  (cytosol)
   Genes: WP_025344825.1 or WP_025345994.1 or WP_025346231.1

26. 3-hydroxyacyl-[acyl-carrier-protein] dehydratase (n-C16:0), EC 4.2.1.59
   R-3-hydroxypalmitoyl-[acyl-carrier protein] → H2O + Trans-Hexadec-2-enoyl-[acyl-carrier protein]  (cytosol)
   Genes: WP_025343448.1

27. Enoyl-[acyl-carrier-protein] reductase (NADPH) (n-C16:0), EC 1.3.1.10
   H+ + Nicotinamide adenine dinucleotide phosphate - reduced + Trans-Hexadec-2-enoyl-[acyl-carrier protein] → Nicotinamide adenine dinucleotide phosphate + Palmitoyl-ACP (n-C16:0ACP)  (cytosol)

28. 3-oxoacyl-[acyl-carrier-protein] synthase (n-C18:0), EC 2.3.1.41
   H+ + Malonyl-[acyl-carrier protein] + Palmitoyl-ACP (n-C16:0ACP) → 3-Oxooctadecanoyl-[acyl-carrier protein] + Acyl carrier protein + CO2  (cytosol)
   Genes: WP_025346001.1

29. 3-oxoacyl-[acyl-carrier-protein] reductase (n-C18:0), EC 1.1.1.100
   3-Oxooctadecanoyl-[acyl-carrier protein] + H+ + Nicotinamide adenine dinucleotide phosphate - reduced ⇌ (R)-3-Hydroxyoctadecanoyl-[acyl-carrier protein] + Nicotinamide adenine dinucleotide phosphate  (cytosol)
   Genes: WP_025344825.1 or WP_025345994.1 or WP_025346231.1

30. 3-hydroxyacyl-[acyl-carrier-protein] dehydratase (n-C18:0), EC 4.2.1.61
   (R)-3-Hydroxyoctadecanoyl-[acyl-carrier protein] → H2O + Trans-octadec-2-enoyl-[acyl-carrier protein]  (cytosol)
   Genes: WP_025343448.1

31. Enoyl-[acyl-carrier-protein] reductase (NADH) (n-C18:0), EC 1.3.1.9
   H+ + Nicotinamide adenine dinucleotide - reduced + Trans-octadec-2-enoyl-[acyl-carrier protein] → Nicotinamide adenine dinucleotide + Octadecanoyl-ACP (n-C18:0ACP)  (cytosol)

32. Acyl-[acyl-carrier-protein] synthetase (n-C14:0), EC 6.2.1.20
   Acyl carrier protein + ATP + Tetradecanoate (n-C14:0) → AMP + Myristoyl-ACP (n-C14:0ACP) + Diphosphate  (cytosol)
   Genes: WP_025345433.1 or WP_025345434.1 or (WP_025345434.1 and WP_025345613.1)

33. Acyl-[acyl-carrier-protein] synthetase  (n-C14:1), EC 6.2.1.20
   Acyl carrier protein + ATP + Tetradecenoate (n-C14:1) → AMP + Diphosphate + Cis-tetradec-7-enoyl-[acyl-carrier protein] (n-C14:1)  (cytosol)
   Genes: WP_025345433.1 or WP_025345434.1 or (WP_025345434.1 and WP_025345613.1)

34. 3-oxoacyl-[acyl-carrier-protein] synthase (n-C16:1), EC 2.3.1.41
   H+ + Malonyl-[acyl-carrier protein] + Cis-tetradec-7-enoyl-[acyl-carrier protein] (n-C14:1) → 3-oxo-cis-palm-9-eoyl-[acyl-carrier protein] + Acyl carrier protein + CO2  (cytosol)

35. 3-oxoacyl-[acyl-carrier-protein] reductase (n-C16:1), EC 1.1.1.100
   3-oxo-cis-palm-9-eoyl-[acyl-carrier protein] + H+ + Nicotinamide adenine dinucleotide phosphate - reduced → (R)-3-hydroxy-cis-palm-9-eoyl-[acyl-carrier protein] + Nicotinamide adenine dinucleotide phosphate  (cytosol)
   Genes: WP_025344825.1 or WP_025345994.1 or WP_025346231.1

36. 3-hydroxyacyl-[acyl-carrier-protein] dehydratase (n-C16:1), EC 4.2.1.61
   (R)-3-hydroxy-cis-palm-9-eoyl-[acyl-carrier protein] → H2O + Trans-3-cis-9-palmitoleoyl-[acyl-carrier protein]  (cytosol)
   Genes: WP_025343448.1

37. Enoyl-[acyl-carrier-protein] reductase (NADPH) (n-C16:1), EC 1.3.1.10
   H+ + Nicotinamide adenine dinucleotide phosphate - reduced + Trans-3-cis-9-palmitoleoyl-[acyl-carrier protein] → Cis-hexadec-9-enoyl-[acyl-carrier protein] (n-C16:1) + Nicotinamide adenine dinucleotide phosphate  (cytosol)

38. 3-oxoacyl-[acyl-carrier-protein] synthase (n-C18:1), EC 2.3.1.179
   H+ + Cis-hexadec-9-enoyl-[acyl-carrier protein] (n-C16:1) + Malonyl-[acyl-carrier protein] → 3-oxo-cis-vacc-11-enoyl-[acyl-carrier protein] + Acyl carrier protein + CO2  (cytosol)
   Genes: WP_025346001.1

39. 3-oxoacyl-[acyl-carrier-protein] reductase (n-C18:1), EC 1.1.1.100
   3-oxo-cis-vacc-11-enoyl-[acyl-carrier protein] + H+ + Nicotinamide adenine dinucleotide phosphate - reduced → (R)-3-hydroxy-cis-vacc-11-enoyl-[acyl-carrier protein] + Nicotinamide adenine dinucleotide phosphate  (cytosol)
   Genes: WP_025344825.1 or WP_025345994.1 or WP_025346231.1

40. 3-hydroxyacyl-[acyl-carrier-protein] dehydratase (n-C18:1), EC 4.2.1.61
   (R)-3-hydroxy-cis-vacc-11-enoyl-[acyl-carrier protein] → H2O + Trans-3-cis-11-vacceoyl-[acyl-carrier protein]  (cytosol)
   Genes: WP_025343448.1

41. Enoyl-[acyl-carrier-protein] reductase (NADPH) (n-C18:1), EC 1.3.1.10
   H+ + Nicotinamide adenine dinucleotide phosphate - reduced + Trans-3-cis-11-vacceoyl-[acyl-carrier protein] → Nicotinamide adenine dinucleotide phosphate + Cis-octadec-11-enoyl-[acyl-carrier protein] (n-C18:1)  (cytosol)

42. Acyl-[acyl-carrier-protein] synthetase  (n-C16:0), EC 6.2.1.20
   Acyl carrier protein + ATP + Hexadecanoate (n-C16:0) → AMP + Palmitoyl-ACP (n-C16:0ACP) + Diphosphate  (cytosol)
   Genes: WP_025345433.1 or WP_025345434.1 or (WP_025345434.1 and WP_025345613.1)

43. Acyl-[acyl-carrier-protein] synthetase  (n-C16:1)
   Acyl carrier protein + ATP + Hexadecenoate (n-C16:1) → AMP + Cis-hexadec-9-enoyl-[acyl-carrier protein] (n-C16:1) + Diphosphate  (cytosol)
   Genes: WP_025345433.1 or WP_025345434.1 or (WP_025345434.1 and WP_025345613.1)

44. Acyl-[acyl-carrier-protein] synthetase  (n-C18:1)
   Acyl carrier protein + ATP + Octadecenoate (n-C18:1) → AMP + Cis-octadec-11-enoyl-[acyl-carrier protein] (n-C18:1) + Diphosphate  (cytosol)
   Genes: WP_025345433.1 or WP_025345434.1 or (WP_025345434.1 and WP_025345613.1)

45. Acyl-[acyl-carrier-protein] synthetase  (n-C18:0), EC 6.2.1.20
   Acyl carrier protein + ATP + Octadecanoate (n-C18:0) → AMP + Octadecanoyl-ACP (n-C18:0ACP) + Diphosphate  (cytosol)
   Genes: WP_025345433.1 or (WP_025345434.1 and WP_025345613.1)

46. Acyl-[acyl-carrier-protein] synthetase  (n-C12:0), EC 6.2.1.
   Acyl carrier protein + ATP + Dodecanoate (n-C12:0) → AMP + Dodecanoyl-ACP (n-C12:0ACP) + Diphosphate  (cytosol)
   Genes: WP_025345433.1 or (WP_025345434.1 and WP_025345613.1)

47. Acyl-[acyl-carrier-protein] synthetase  (n-C10:0), EC 6.2.1.20
   Acyl carrier protein + ATP + Decanoate (n-C10:0) → AMP + Decanoyl-ACP (n-C10:0ACP) + Diphosphate  (cytosol)
   Genes: WP_025345433.1 or (WP_025345434.1 and WP_025345613.1)

48. Fatty-acyl-ACP hydrolase, EC 3.1.2.21
   Decanoyl-ACP (n-C10:0ACP) + H2O → Acyl carrier protein + Decanoate (n-C10:0) + H+  (cytosol)

49. Acyl-[acyl-carrier-protein] synthetase  (n-C8:0), EC 6.2.1.
   Acyl carrier protein + ATP + Octanoate (n-C8:0) → AMP + Octanoyl-ACP (n-C8:0ACP) + Diphosphate  (cytosol)
   Genes: WP_025345433.1 or (WP_025345434.1 and WP_025345613.1)

50. Trans-2-decenoyl-ACP isomerase
   Trans-Dec-2-enoyl-[acyl-carrier protein] ⇌ Cis-dec-3-enoyl-[acyl-carrier protein] (n-C10:1)  (cytosol)
   Genes: WP_025343448.1

51. 3-oxoacyl-[acyl-carrier-protein] synthase (n-C12:1), EC 2.3.1.41
   Cis-dec-3-enoyl-[acyl-carrier protein] (n-C10:1) + H+ + Malonyl-[acyl-carrier protein] → 3-oxo-cis-dodec-5-enoyl-[acyl-carrier protein] + Acyl carrier protein + CO2  (cytosol)

52. 3-oxoacyl-[acyl-carrier-protein] reductase (n-C12:1), EC 1.1.1.100
   3-oxo-cis-dodec-5-enoyl-[acyl-carrier protein] + H+ + Nicotinamide adenine dinucleotide phosphate - reduced → (R)-3-hydroxy-cis-dodec-5-enoyl-[acyl-carrier protein] + Nicotinamide adenine dinucleotide phosphate  (cytosol)
   Genes: WP_025344825.1 or WP_025345994.1 or WP_025346231.1

53. 3-hydroxyacyl-[acyl-carrier-protein] dehydratase (n-C12:1), EC 4.2.1.61
   (R)-3-hydroxy-cis-dodec-5-enoyl-[acyl-carrier protein] → H2O + Trans-3-cis-5-dodecenoyl-[acyl-carrier protein]  (cytosol)
   Genes: WP_025343448.1

54. Enoyl-[acyl-carrier-protein] reductase (NADH) (n-C12:1), EC 1.3.1.9
   H+ + Nicotinamide adenine dinucleotide - reduced + Trans-3-cis-5-dodecenoyl-[acyl-carrier protein] → Cis-dodec-5-enoyl-[acyl-carrier protein] (n-C12:1) + Nicotinamide adenine dinucleotide  (cytosol)

55. 3-oxoacyl-[acyl-carrier-protein] synthase (n-C14:1), EC 2.3.1.41
   Cis-dodec-5-enoyl-[acyl-carrier protein] (n-C12:1) + H+ + Malonyl-[acyl-carrier protein] → 3-oxo-cis-myristol-7-eoyl-[acyl-carrier protein] + Acyl carrier protein + CO2  (cytosol)

56. 3-oxoacyl-[acyl-carrier-protein] reductase (n-C14:1), EC 1.1.1.100
   3-oxo-cis-myristol-7-eoyl-[acyl-carrier protein] + H+ + Nicotinamide adenine dinucleotide phosphate - reduced → (R)-3-hydroxy-cis-myristol-7-eoyl-[acyl-carrier protein] + Nicotinamide adenine dinucleotide phosphate  (cytosol)
   Genes: WP_025344825.1 or WP_025345994.1 or WP_025346231.1

57. 3-hydroxyacyl-[acyl-carrier-protein] dehydratase (n-C14:1), EC 4.2.1.61
   (R)-3-hydroxy-cis-myristol-7-eoyl-[acyl-carrier protein] → H2O + Trans-3-cis-7-myristoleoyl-[acyl-carrier protein]  (cytosol)
   Genes: WP_025343448.1

58. Enoyl-[acyl-carrier-protein] reductase (NADPH) (n-C14:1), EC 1.3.1.10
   H+ + Nicotinamide adenine dinucleotide phosphate - reduced + Trans-3-cis-7-myristoleoyl-[acyl-carrier protein] → Nicotinamide adenine dinucleotide phosphate + Cis-tetradec-7-enoyl-[acyl-carrier protein] (n-C14:1)  (cytosol)

59. D-alanine-D-alanine ligase (reversible), EC 6.3.2.4
   2 D-Alanine + ATP ⇌ ADP + D-Alanyl-D-alanine + H+ + Phosphate  (cytosol)
   Genes: WP_025344613.1

60. UDP-N-acetylmuramoyl-L-alanyl-D-glutamyl-meso-2,6-diaminopimeloyl-D-alanyl-D-alanine synthetase, EC 6.3.2.10
   D-Alanyl-D-alanine + ATP + UDP-N-acetylmuramoyl-L-alanyl-D-gamma-glutamyl-meso-2,6-diaminopimelate → ADP + H+ + Phosphate + UDP-N-acetylmuramoyl-L-alanyl-D-glutamyl-meso-2,6-diaminopimeloyl-D-alanyl-D-alanine  (cytosol)
   Genes: WP_025344617.1

61. Phospho-N-acetylmuramoyl-pentapeptide-transferase (meso-2,6-diaminopimelate), EC 2.7.8.13
   Undecaprenyl phosphate + UDP-N-acetylmuramoyl-L-alanyl-D-glutamyl-meso-2,6-diaminopimeloyl-D-alanyl-D-alanine → Undecaprenyl-diphospho-N-acetylmuramoyl-L-alanyl-D-glutamyl-meso-2,6-diaminopimeloyl-D-alanyl-D-alanine + UMP  (cytosol)
   Genes: WP_025345616.1

62. UDP-N-acetylglucosamine-N-acetylmuramyl-(pentapeptide)pyrophosphoryl-undecaprenol N-acetylglucosamine transferase, EC 2.4.1.227
   UDP-N-acetyl-D-glucosamine + Undecaprenyl-diphospho-N-acetylmuramoyl-L-alanyl-D-glutamyl-meso-2,6-diaminopimeloyl-D-alanyl-D-alanine → H+ + Undecaprenyl-diphospho-N-acetylmuramoyl-(N-acetylglucosamine)-L-ala-D-glu-meso-2,6-diaminopimeloyl-D-ala-D-ala + UDP  (cytosol)
   Genes: WP_025345425.1

63. Ethanolamine ammonia-lyase, EC 4.3.1.7
   Ethanolamine → Acetaldehyde + Ammonium  (cytosol)
   Genes: WP_025346206.1 and WP_025346207.1

64. Fatty-acid-CoA ligase (decanoate transport via vectoral Co-A coupling)
   ATP [cytosol] + Coenzyme A [cytosol] + Decanoate (n-C10:0) [periplasm] + H+ [periplasm] → AMP [cytosol] + Decanoyl-CoA (n-C10:0CoA) [cytosol] + H+ [cytosol] + Diphosphate [cytosol]
   Genes: WP_025343925.1

65. Fatty-acid-CoA ligase (dodecanoate transport via vectoral Co-A coupling)
   ATP [cytosol] + Coenzyme A [cytosol] + Dodecanoate (n-C12:0) [periplasm] + H+ [periplasm] → AMP [cytosol] + Dodecanoyl-CoA (n-C12:0CoA) [cytosol] + H+ [cytosol] + Diphosphate [cytosol]
   Genes: WP_025343925.1

66. Fatty-acid-CoA ligase (tetradecanoate transport via vectoral Co-A coupling)
   ATP [cytosol] + Coenzyme A [cytosol] + H+ [periplasm] + Tetradecanoate (n-C14:0) [periplasm] → AMP [cytosol] + H+ [cytosol] + Diphosphate [cytosol] + Tetradecanoyl-CoA (n-C14:0CoA) [cytosol]
   Genes: WP_025343925.1

67. Fatty-acid-CoA thioesterase (tetradecanoate), EC 3.1.2.2
   H2O + Tetradecanoyl-CoA (n-C14:0CoA) → Coenzyme A + H+ + Tetradecanoate (n-C14:0)  (cytosol)
   Genes: WP_025345163.1

68. Fatty-acid-CoA ligase (tetradecenoate transport via vectoral Co-A coupling)
   ATP [cytosol] + Coenzyme A [cytosol] + H+ [periplasm] + Tetradecenoate (n-C14:1) [periplasm] → AMP [cytosol] + H+ [cytosol] + Diphosphate [cytosol] + Tetradecenoyl-CoA (n-C14:1CoA) [cytosol]
   Genes: WP_025343925.1

69. Fatty-acid-CoA thioesterase (tetradecenoate)
   H2O + Tetradecenoyl-CoA (n-C14:1CoA) → Coenzyme A + H+ + Tetradecenoate (n-C14:1)  (cytosol)

70. Fatty-acid-CoA ligase (hexadecanoate transport via vectoral Co-A coupling)
   ATP [cytosol] + Coenzyme A [cytosol] + H+ [periplasm] + Hexadecanoate (n-C16:0) [periplasm] → AMP [cytosol] + H+ [cytosol] + Palmitoyl-CoA (n-C16:0CoA) [cytosol] + Diphosphate [cytosol]
   Genes: WP_025343925.1

71. Fatty-acid-CoA thioesterase (hexadecanoate), EC 3.1.2.22
   H2O + Palmitoyl-CoA (n-C16:0CoA) → Coenzyme A + H+ + Hexadecanoate (n-C16:0)  (cytosol)
   Genes: WP_025345163.1

72. Fatty-acid-CoA ligase (hexadecenoate transport via vectoral Co-A coupling)
   ATP [cytosol] + Coenzyme A [cytosol] + H+ [periplasm] + Hexadecenoate (n-C16:1) [periplasm] → AMP [cytosol] + H+ [cytosol] + Hexadecenoyl-CoA (n-C16:1CoA) [cytosol] + Diphosphate [cytosol]
   Genes: WP_025343925.1

73. Fatty-acid-CoA thioesterase (hexadecenoate)
   H2O + Hexadecenoyl-CoA (n-C16:1CoA) → Coenzyme A + H+ + Hexadecenoate (n-C16:1)  (cytosol)
   Genes: WP_025345163.1

74. Fatty-acid-CoA ligase (octadecanoate transport via vectoral Co-A coupling)
   ATP [cytosol] + Coenzyme A [cytosol] + H+ [periplasm] + Octadecanoate (n-C18:0) [periplasm] → AMP [cytosol] + H+ [cytosol] + Diphosphate [cytosol] + Stearoyl-CoA (n-C18:0CoA) [cytosol]
   Genes: WP_025343925.1

75. Fatty-acid-CoA ligase (octadecenoate transport via vectoral Co-A coupling)
   ATP [cytosol] + Coenzyme A [cytosol] + H+ [periplasm] + Octadecenoate (n-C18:1) [periplasm] → AMP [cytosol] + H+ [cytosol] + Octadecenoyl-CoA (n-C18:1CoA) [cytosol] + Diphosphate [cytosol]
   Genes: WP_025343925.1

76. Fatty-acid-CoA ligase (hexanoate transport via vectoral Co-A coupling)
   ATP [cytosol] + Coenzyme A [cytosol] + H+ [periplasm] + Hexanoate (n-C6:0) [periplasm] → AMP [cytosol] + H+ [cytosol] + Hexanoyl-CoA (n-C6:0CoA) [cytosol] + Diphosphate [cytosol]
   Genes: WP_025343925.1

77. Fatty-acid-CoA ligase (octanoate transport via vectoral Co-A coupling)
   ATP [cytosol] + Coenzyme A [cytosol] + H+ [periplasm] + Octanoate (n-C8:0) [periplasm] → AMP [cytosol] + H+ [cytosol] + Octanoyl-CoA (n-C8:0CoA) [cytosol] + Diphosphate [cytosol]
   Genes: WP_025343925.1

78. Fatty-acid-CoA thioesterase (octanoate)
   H2O + Octanoyl-CoA (n-C8:0CoA) → Coenzyme A + H+ + Octanoate (n-C8:0)  (cytosol)

79. Glucosamine-1-phosphate N-acetyltransferase, EC 2.3.1.157
   Acetyl-CoA + D-Glucosamine 1-phosphate → N-Acetyl-D-glucosamine 1-phosphate + Coenzyme A + H+  (cytosol)
   Genes: WP_025344544.1 or WP_025345200.1

80. UDP-N-acetylglucosamine diphosphorylase, EC 2.7.7.23
   N-Acetyl-D-glucosamine 1-phosphate + H+ + UTP → Diphosphate + UDP-N-acetyl-D-glucosamine  (cytosol)
   Genes: WP_025344544.1 or WP_025345200.1

81. UDP-N-acetylglucosamine 1-carboxyvinyltransferase, EC 2.5.1.7
   Phosphoenolpyruvate + UDP-N-acetyl-D-glucosamine → Phosphate + UDP-N-acetyl-3-O-(1-carboxyvinyl)-D-glucosamine  (cytosol)
   Genes: WP_025344793.1

82. UDP-N-acetylenolpyruvoylglucosamine reductase, EC 1.3.1.98
   H+ + Nicotinamide adenine dinucleotide phosphate - reduced + UDP-N-acetyl-3-O-(1-carboxyvinyl)-D-glucosamine → Nicotinamide adenine dinucleotide phosphate + UDP-N-acetylmuramate  (cytosol)
   Genes: WP_025346256.1

83. UDP-N-acetylmuramoyl-L-alanine synthetase, EC 6.3.2.8
   L-Alanine + ATP + UDP-N-acetylmuramate → ADP + H+ + Phosphate + UDP-N-acetylmuramoyl-L-alanine  (cytosol)
   Genes: WP_025343839.1

84. UDP-N-acetylmuramoyl-L-alanyl-D-glutamate synthetase, EC 6.3.2.9
   ATP + D-Glutamate + UDP-N-acetylmuramoyl-L-alanine → ADP + H+ + Phosphate + UDP-N-acetylmuramoyl-L-alanyl-D-glutamate  (cytosol)
   Genes: WP_025345617.1

85. UDP-N-acetylmuramoyl-L-alanyl-D-glutamyl-meso-2,6-diaminopimelate synthetase, EC 6.3.2.13
   Meso-2,6-Diaminoheptanedioate + ATP + UDP-N-acetylmuramoyl-L-alanyl-D-glutamate → ADP + H+ + Phosphate + UDP-N-acetylmuramoyl-L-alanyl-D-gamma-glutamyl-meso-2,6-diaminopimelate  (cytosol)
   Genes: WP_025345755.1

86. Alpha-D-glucose cytidylyltransferase, EC 2.7.7.33
   CTP + D-Glucose 1-phosphate + H+ ⇌ Diphosphate + CDP-glucose  (cytosol)
   Genes: WP_025345566.1

87. CDP glucose 4 6 dehydratase, EC 4.2.1.45
   CDP-glucose → H2O + CDP-4-dehydro-6-deoxy-D-glucose  (cytosol)

88. CDP 4 dehydro 6 deoxyglucose reductase
   H+ + Nicotinamide adenine dinucleotide - reduced + CDP-4-dehydro-6-deoxy-D-glucose → H2O + Nicotinamide adenine dinucleotide + CDP-4-dehydro-3-6-dideoxy-D-glucose  (cytosol)

89. CDP abequose synthase
   H+ + Nicotinamide adenine dinucleotide - reduced + CDP-4-dehydro-3-6-dideoxy-D-glucose → Nicotinamide adenine dinucleotide + CDP-abequose  (cytosol)

90. Abequosyl transferase
   CDP-abequose + Undecaprenyl diphosphate galactose-rhamnose-mannose → CDP + H+ + Undecaprenyl diphosphate galactose-rhamnose-mannose-abequose  (cytosol)

91. O-antigen Acetyl-Transferase
   Acetyl-CoA + Undecaprenyl diphosphate galactose-rhamnose-mannose-abequose → Coenzyme A + Undecaprenyl diphosphate galactose-rhamnose-mannose-abequose-acetyl  (cytosol)

92. Glucose-1-phosphate thymidylyltransferase, EC 2.7.7.24
   DTTP + D-Glucose 1-phosphate + H+ → DTDPglucose + Diphosphate  (cytosol)
   Genes: WP_025345566.1 or WP_025345574.1

93. DTDPglucose 4,6-dehydratase, EC 4.2.1.46
   DTDPglucose → DTDP-4-dehydro-6-deoxy-D-glucose + H2O  (cytosol)
   Genes: WP_025345565.1 or WP_025345573.1 or WP_025345647.1

94. DTDP-4-dehydrorhamnose 3,5-epimerase, EC 5.1.3.13
   DTDP-4-dehydro-6-deoxy-D-glucose → DTDP-4-dehydro-6-deoxy-L-mannose  (cytosol)
   Genes: WP_025345649.1

95. DTDP-4-dehydrorhamnose reductase, EC 1.1.1.133
   DTDP-4-dehydro-6-deoxy-L-mannose + H+ + Nicotinamide adenine dinucleotide phosphate - reduced → DTDP-L-rhamnose + Nicotinamide adenine dinucleotide phosphate  (cytosol)
   Genes: WP_025345648.1

96. Rhamnosyl transferase
   DTDP-L-rhamnose + Undecaprenyl diphosphate galactose → DTDP + H+ + Undecaprenyl diphosphate galactose-rhamnose  (cytosol)

97. Mannosyl transferase
   GDP-D-mannose + Undecaprenyl diphosphate galactose-rhamnose → GDP + H+ + Undecaprenyl diphosphate galactose-rhamnose-mannose  (cytosol)

98. UTP-glucose-1-phosphate uridylyltransferase (irreversible), EC 2.7.7.9
   D-Glucose 1-phosphate + H+ + UTP → Diphosphate + UDPglucose  (cytosol)
   Genes: WP_025343305.1

99. UDPglucose 6-dehydrogenase, EC 1.1.1.22
   H2O + 2 Nicotinamide adenine dinucleotide + UDPglucose → 3 H+ + 2 Nicotinamide adenine dinucleotide - reduced + UDP-D-glucuronate  (cytosol)
   Genes: WP_025345571.1

100. Glutamine-fructose-6-phosphate transaminase, EC 2.6.1.16
   D-Fructose 6-phosphate + L-Glutamine → D-Glucosamine 6-phosphate + L-Glutamate  (cytosol)
   Genes: WP_025345461.1

101. Phosphoglucosamine mutase, EC 5.4.2.10
   D-Glucosamine 1-phosphate ⇌ D-Glucosamine 6-phosphate  (cytosol)
   Genes: WP_025343339.1

102. Glutamate racemase, EC 5.1.1.3
   D-Glutamate ⇌ L-Glutamate  (cytosol)

103. Mannose-1-phosphate guanylyltransferase (GDP), EC 2.7.7.22
   GDP + H+ + D-Mannose 1-phosphate → GDP-D-mannose + Phosphate  (cytosol)
   Genes: WP_025345570.1

104. Murein D,D-carboxypeptidase (murein5px4p) (periplasm), EC 3.4.16.4
   H2O + Two disacharide linked murein units, pentapeptide crosslinked tetrapeptide (A2pm->D-ala) (middle of chain) → D-Alanine + Two disacharide linked murein units, tetrapeptide corsslinked tetrapeptide (A2pm->D-ala) (middle of chain)  (extracellular space)
   Genes: WP_025345507.1

105. Murein D,D-carboxypeptidase (murein5px4px4p) (periplasm), EC 3.4.16.4
   H2O + Three disacharide linked murein units (pentapeptide crosslinked tetrapeptide (A2pm->D-ala) tetrapeptide corsslinked tetrapeptide (A2pm->D-ala)) (middle of chain) → D-Alanine + Three disacharide linked murein units (tetrapeptide crosslinked tetrapeptide (A2pm->D-ala) & tetrapeptide corsslinked tetrapeptide (A2pm->D-ala)) (middle of chain)  (extracellular space)
   Genes: WP_025345507.1

106. Murein D,D-carboxypeptidase (murein5p5p) (periplasm), EC 3.4.16.4
   H2O + Two linked disacharide pentapeptide murein units (uncrosslinked, middle of chain) → D-Alanine + Two linked disacharide pentapeptide and tetrapeptide murein units (uncrosslinked, middle of chain)  (extracellular space)
   Genes: WP_025345507.1

107. Murein D,D-carboxypeptidase (murein5p4p) (periplasm), EC 3.4.16.4
   H2O + Two linked disacharide pentapeptide and tetrapeptide murein units (uncrosslinked, middle of chain) → D-Alanine + Two linked disacharide tetrapeptide murein units (uncrosslinked, middle of chain)  (extracellular space)
   Genes: WP_025345507.1

108. Murein D,D-carboxypeptidase (murein5p3p) (periplasm), EC 3.4.16.4
   H2O + Two linked disacharide pentapeptide and tripeptide murein units (uncrosslinked, middle of chain) → D-Alanine + Two linked disacharide tetrapeptide and tripeptide murein units (uncrosslinked, middle of chain)  (extracellular space)
   Genes: WP_025345507.1

109. Myo-inositol 1-phosphatase, EC 3.1.3.25
   H2O + 1D-myo-Inositol 1-phosphate → Myo-Inositol + Phosphate  (cytosol)
   Genes: WP_025343880.1

110. Undecaprenyl-diphosphatase
   H2O + Undecaprenyl diphosphate → H+ + Phosphate + Undecaprenyl phosphate  (cytosol)
   Genes: WP_025345879.1

111. Undecaprenol-phosphate galactosephosphotransferase
   2 H+ + Undecaprenyl phosphate + UDPgalactose → UMP + Undecaprenyl diphosphate galactose  (cytosol)

112. Undecaprenyl phosphate 4-amino-4-deoxy L-arabinose synthase
   Undecaprenyl phosphate + Uridine 5''-diphospho-{beta}-4-deoxy-4-amino-L-arabinose → Undecaprenyl phosphate-4-amino-4-deoxy-L-arabinose + UDP  (cytosol)
   Genes: WP_025343582.1

Genes: WP_025343448.1, WP_025344825.1, WP_025345994.1, WP_025346231.1, WP_025346001.1, WP_025345433.1, WP_025345434.1, WP_025345613.1, WP_025344613.1, WP_025346206.1, WP_025346207.1, WP_025345163.1, WP_025343925.1, WP_025344544.1, WP_025345200.1, WP_025345566.1, WP_025345574.1, WP_025343305.1, WP_025345461.1, WP_025345570.1, WP_025345507.1, WP_025343880.1, WP_025345616.1, WP_025343339.1, WP_025345649.1, WP_025345648.1, WP_025345565.1, WP_025345573.1, WP_025345647.1, WP_025345755.1, WP_025344793.1, WP_025345425.1, WP_025345617.1, WP_025343839.1, WP_025346256.1, WP_025345879.1, WP_025345571.1, WP_025344617.1, WP_025343582.1